1-deoxy-D-xylulose 5-phosphate biosynthesis in Pseudolactococcus hodotermopsidis

Class: Metabolic intermediate biosynthesis. Proteins placed by automatic annotation (unreviewed entries).

Other members. Genes: dxsB (Hs30E_12000, A0A6A0BB31)
